Organism: Cyanobium gracile PCC 6307, genome GCF_000316515.1 (Cyanobacteriota); 7 of 9 orthologous groups of one pathway present.

- FolE, GTP cyclohydrolase I (COG0302; EC 3.5.4.16): CYAGR_RS00175 (WP_015107714.1, 247 aa)
  GTP + H2O = 7,8-dihydroneopterin 3'-triphosphate + formate + H(+)
- PhoA, Alkaline phosphatase (COG1785; EC 3.1.3.1): CYAGR_RS08725 (WP_015109437.1, 1129 aa)
  a phosphate monoester + H2O = an alcohol + phosphate
- FolB, Dihydroneopterin aldolase (COG1539; EC 4.1.2.25): CYAGR_RS00655 (WP_015107807.1, 120 aa)
  7,8-dihydroneopterin = 6-hydroxymethyl-7,8-dihydropterin + glycolaldehyde
- FolK, 7,8-dihydro-6-hydroxymethylpterin-pyrophosphokinase (COG0801; EC 2.7.6.3): CYAGR_RS09985 (WP_245552504.1, 217 aa)
  6-hydroxymethyl-7,8-dihydropterin + ATP = (7,8-dihydropterin-6-yl)methyl diphosphate + AMP + H(+)
- FolP, Dihydropteroate synthase (COG0294; EC 2.5.1.15): CYAGR_RS03785 (WP_043326374.1, 266 aa)
  (7,8-dihydropterin-6-yl)methyl diphosphate + 4-aminobenzoate = 7,8-dihydropteroate + diphosphate
- FolC, Folylpolyglutamate synthase/Dihydrofolate synthase (COG0285; EC 6.3.2.12;EC 6.3.2.17): CYAGR_RS06335 (WP_015108967.1, 448 aa)
  7,8-dihydropteroate + L-glutamate + ATP = 7,8-dihydrofolate + ADP + phosphate + H(+); (6S)-5,6,7,8-tetrahydrofolyl-(gamma-L-Glu)(n) + L-glutamate + ATP = (6S)-5,6,7,8-tetrahydrofolyl-(gamma-L-Glu)(n+1) + ADP + phosphate + H(+)
- FolA, Dihydrofolate reductase (COG0262; EC 1.5.1.3): CYAGR_RS07090 (WP_245552624.1, 237 aa), CYAGR_RS12245 (WP_015110145.1, 203 aa), CYAGR_RS17840 (WP_015109909.1, 341 aa)
  (6S)-5,6,7,8-tetrahydrofolate + NADP(+) = 7,8-dihydrofolate + NADPH + H(+)
Not found in this genome: FolE2 (COG1469), NIF3 (COG0327)

Pathway or system: Folate biosynthesis.
